Organism: Brassica rapa
Source: MapMan bin assignment (PLAZA 5.0)

Component (1):
BraA02t08053Z

Component TML (2):
BraA03t10590Z BraA10t43568Z

Component LOLITA (2):
BraA09t41517Z, BraA06t24317Z

Component TWD40 (3):
BraA06t26479Z, BraA09t36285Z, BraA09t39823Z

Component TASH3 (2):
BraA03t10897Z, BraA10t43030Z

Component CAP1/ECA4 (3):
BraA04t17559Z, BraA01t00574Z, BraA09t40968Z

Component EH (6):
BraA06t24785Z BraA07t29245Z BraA07t29291Z BraA06t24862Z BraA08t34863Z BraA08t34820Z

MapMan bin: Vesicle trafficking > post-Golgi trafficking > clathrin coated vesicle (CCV) machinery > TPLATE cargo co-adaptor complex
Identifier: 22.3.1.7
Parent bin: Vesicle trafficking > post-Golgi trafficking > clathrin coated vesicle (CCV) machinery
Child terms with annotated genes: Vesicle trafficking > post-Golgi trafficking > clathrin coated vesicle (CCV) machinery > TPLATE cargo co-adaptor complex > component TPLATE (1); Vesicle trafficking > post-Golgi trafficking > clathrin coated vesicle (CCV) machinery > TPLATE cargo co-adaptor complex > component TML (2); Vesicle trafficking > post-Golgi trafficking > clathrin coated vesicle (CCV) machinery > TPLATE cargo co-adaptor complex > component LOLITA (2); Vesicle trafficking > post-Golgi trafficking > clathrin coated vesicle (CCV) machinery > TPLATE cargo co-adaptor complex > component TWD40 (3); Vesicle trafficking > post-Golgi trafficking > clathrin coated vesicle (CCV) machinery > TPLATE cargo co-adaptor complex > component TASH3 (2); Vesicle trafficking > post-Golgi trafficking > clathrin coated vesicle (CCV) machinery > TPLATE cargo co-adaptor complex > component CAP1/ECA4 (3); Vesicle trafficking > post-Golgi trafficking > clathrin coated vesicle (CCV) machinery > TPLATE cargo co-adaptor complex > component EH (6)
